Organism: Carica papaya
Source: MapMan bin assignment (PLAZA 5.0)

Protein factor (1):
Cpa.g.sc2713.1

Protein factor (2):
Cpa.g.sc51.61, Cpa.g.sc51.65

Protein factor (1):
Cpa.g.sc11.53

MapMan bin: RNA processing > pre-mRNA splicing > U12-type-intron-specific minor spliceosome > U11 small nuclear ribonucleoprotein particle (snRNP)
Identifier: 16.2.4.1
Parent bin: RNA processing > pre-mRNA splicing > U12-type-intron-specific minor spliceosome
Child terms with annotated genes: RNA processing > pre-mRNA splicing > U12-type-intron-specific minor spliceosome > U11 small nuclear ribonucleoprotein particle (snRNP) > protein factor (U11-35K) (1); RNA processing > pre-mRNA splicing > U12-type-intron-specific minor spliceosome > U11 small nuclear ribonucleoprotein particle (snRNP) > protein factor (U11-48K) (2); RNA processing > pre-mRNA splicing > U12-type-intron-specific minor spliceosome > U11 small nuclear ribonucleoprotein particle (snRNP) > protein factor (U11-59K) (1)
